galactolipid biosynthesis I

Organism: Nelumbo nucifera
Source: SacredlotusCyc enzyme list, placed on PMN pathways by enzyme name (computationally predicted pathway/genome database)

Identifier: PWY-401
Synonyms: galactosylglyceride biosynthesis I; glycosylglyceride biosynthesis
Pathway class: Glycolipid Biosynthesis
Evidence in the reference record: computational

Summary (from the reference record of this pathway):
General Info Phosphoglycerides (phospholipids) are major membrane lipids found in nature which have phosphate as their hydrophilic heads. In contrast, the plant plastid (including chloroplast) membrane only has phosphoglycerides as a minor constituent. Instead, glycosylglycerides (glycolipids) are the main membrane lipids, which have sugars as their hydrophilic heads. There are three important glycosylglycerides: monogalactosyldiacylglycerol (MGDG), digalactosyldiacylglycerol (DGDG), and sulfoquinovosyldiacylglycerol (SQDG, see sulfolipid biosynthesis). Both MGDG and DGDG have galactose as the sugar group and are also known as galactolipids. SQDG has sulfoquinovose as the sugar group and is thus known as sulfolipid. All these glycosylglycerides are synthesized within the chloroplast using diacylglycerol (DAG) as the substrate. In plants, DAG and DAG-derived glycosylglycerides are classified as either prokaryotic or eukaryotic. The prokaryotic pathway uses fatty acids synthesized de novo in plastids. Because of the substrate specificity of plastid acyltransferases, the DAG pool made from the prokaryotic pathway has 16-carbon fatty acids at the sn-2 position of glycerol backbone, and 18-carbon at the sn-1 position. The C18/C16 structure is similar to that of cyanobacteria glycerolipids and is called prokaryotic. In the eukaryotic pathway, fatty acids synthesized in plastids are exported to cytosol, and are used in endoplasmic reticulum for the synthesis of DAG. Because of the substrate specificity of ER isozyme acyltransferases, the DAG pool is highly enriched with 18-carbon fatty acids at sn-1 and sn-2 positions. The C18/C18 structure is only found in eukaryotic lipids, and is thus called eukaryotic. About this pathway In Arabidopsis, MGD1 and DGD1 are responsible for the bulk of MGDG and DGDG biosynthesis, respectively. MGD2, MGD3 and DGD2 are of conditional importance in glycolipid biosynthesis when the plants are under phosphate deprivation. In addition to MGDG and DGDG, under certain circumstances, plants can synthesize higher galactosylated forms of galactoglycerolipids by a galactolipid:galactolipid galactosyltransferase (GGGT). The GGGT activity is not detectable in plants under normal growth conditions. Since GGGT activity also generates a DAG molecule, by providing DAG, it is postulated to be involved in remodeling of MGDG or triacylglycerol biosynthesis in extreme conditions.

Steps:
1. UDP-α-D-galactose + a 1,2-diacyl-sn-glycerol => a 1,2-diacyl-3-O-(β-D-galactopyranosyl)-sn-glycerol + UDP + H+ (EC 2.4.1.46; 2.4.1.46-RXN)
   enzyme: monogalactosyldiacylglycerol synthase, encoded by LOC104592530, LOC104605433, LOC104589849, LOC104586160
2. 2 1,2-diacyl-3-O-(β-D-galactopyranosyl)-sn-glycerol => a 1,2-diacyl-sn-glycerol + a 1,2-diacyl-3-O-[β-D-galactosyl-(1→6)-β-D-galactosyl]-sn-glycerol (EC 2.4.1.184; RXN-1226)
   no enzyme is linked to this step in the database
3. a 1,2-diacyl-3-O-(β-D-galactopyranosyl)-sn-glycerol + a 1,2-diacyl-3-O-[β-D-galactosyl-(1→6)-β-D-galactosyl]-sn-glycerol => a trigalactosyldiacylglycerol + a 1,2-diacyl-sn-glycerol (EC 2.4.1.184; RXN-9721)
   no enzyme is linked to this step in the database
4. a 1,2-diacyl-3-O-(β-D-galactopyranosyl)-sn-glycerol + a trigalactosyldiacylglycerol => a tetragalactosyldiacylglycerol + a 1,2-diacyl-sn-glycerol (EC 2.4.1.184; RXN-16635)
   no enzyme is linked to this step in the database
5. UDP-α-D-galactose + a 1,2-diacyl-3-O-(β-D-galactopyranosyl)-sn-glycerol => an α,β-digalactosyldiacylglycerol + UDP + H+ (EC 2.4.1.241; RXN-1225)
   enzyme: digalactosyldiacylglycerol synthase, encoded by LOC104607819, LOC104590241
   follows step 1

Genes (6): LOC104592530, LOC104605433, LOC104589849, LOC104586160, LOC104607819, LOC104590241
